Coenzyme A biosynthesis in Gluconobacter aidae

Class: Cofactor biosynthesis. Proteins placed by automatic annotation (unreviewed entries).

Sub-pathway: CoA from (R)-pantothenate
Step 1 of 5: pantothenate kinase (EC 2.7.1.33). Genes: coaX (GFJ39_00705, A0A7X1SMI4)
  (R)-pantothenate + ATP = (R)-4'-phosphopantothenate + ADP + H(+) [RHEA:16373]
Step 3 of 5: phosphopantothenoylcysteine decarboxylase (EC 4.1.1.36); phosphopantothenate--cysteine ligase (CTP) (EC 6.3.2.5). Genes: coaBC (GFJ39_01140, A0A7X1VLQ0)
  N-[(R)-4-phosphopantothenoyl]-L-cysteine + H(+) = (R)-4'-phosphopantetheine + CO2 [RHEA:16793]
  (R)-4'-phosphopantothenate + L-cysteine + CTP = N-[(R)-4-phosphopantothenoyl]-L-cysteine + CMP + diphosphate + H(+) [RHEA:19397]
Step 4 of 5: pantetheine-phosphate adenylyltransferase (EC 2.7.7.3). Genes: coaD (GFJ39_02930, A0A7X1SNA6)
  (R)-4'-phosphopantetheine + ATP + H(+) = 3'-dephospho-CoA + diphosphate [RHEA:19801]
Step 5 of 5: dephospho-CoA kinase (EC 2.7.1.24). Genes: coaE (GFJ39_03135, A0A7X1VME2)
  3'-dephospho-CoA + ATP = ADP + CoA + H(+) [RHEA:18245]
